Pathway: Viral life cycle - HIV-1 - Pseudomonas azerbaijanorientalis
KEGG pathway paze03250
Organism: Pseudomonas azerbaijanorientalis (Prokaryotes > Bacteria > other Gammaproteobacteria > Pseudomonas)
The steps and any description are KEGG's general ones. This genome's genes are matched to them by orthology.
Class: Genetic Information Processing > Information processing in viruses

[Genes]
KSS91_21470: peptidylprolyl isomerase [K03767; EC 5.2.1.8]
